Clusters of the STRING functional association network
Organism: Bombyx mori

Mediator complex, and fatty-acyl-CoA biosynthetic process: CYP9A19, Cdk8, H9ITH0_BOMMO, H9IUP0_BOMMO, Cyp6b29, H9IY66_BOMMO, H9IZK2_BOMMO, H9IZX4_BOMMO, H9J052_BOMMO, H9J127_BOMMO, H9J2F6_BOMMO, H9J320_BOMMO, H9J379_BOMMO, H9J405_BOMMO, H9J406_BOMMO, H9J5X9_BOMMO, H9J5Y0_BOMMO, H9J5Y2_BOMMO, H9J5Y6_BOMMO, H9J647_BOMMO, H9J6M2_BOMMO, H9J6Q5_BOMMO, H9J7D1_BOMMO, H9J8C6_BOMMO, MED15, H9J969_BOMMO, H9JA17_BOMMO, H9JAI6_BOMMO, H9JAZ0_BOMMO, H9JAZ1_BOMMO, H9JCD9_BOMMO, H9JDB3_BOMMO, H9JDB4_BOMMO, H9JDC3_BOMMO, H9JDF7_BOMMO, H9JDU7_BOMMO, MED18, H9JFF6_BOMMO, H9JG77_BOMMO, H9JGA8_BOMMO, H9JGA9_BOMMO, H9JJH4_BOMMO, H9JKT0_BOMMO, H9JKW5_BOMMO, H9JM69_BOMMO, H9JRE2_BOMMO, H9JTA2_BOMMO, H9JTS9_BOMMO, H9JUQ1_BOMMO, H9JV49_BOMMO, H9JVI8_BOMMO, H9JWK4_BOMMO, H9JXL1_BOMMO, ix
Mediator complex, and fatty-acyl-CoA biosynthetic process: Cdk8, H9ITH0_BOMMO, H9IUP0_BOMMO, Cyp6b29, H9IY66_BOMMO, H9IZK2_BOMMO, H9IZX4_BOMMO, H9J052_BOMMO, H9J127_BOMMO, H9J2F6_BOMMO, H9J379_BOMMO, H9J405_BOMMO, H9J406_BOMMO, H9J5X9_BOMMO, H9J5Y0_BOMMO, H9J5Y2_BOMMO, H9J5Y6_BOMMO, H9J647_BOMMO, H9J6M2_BOMMO, H9J6Q5_BOMMO, H9J7D1_BOMMO, H9J8C6_BOMMO, MED15, H9J969_BOMMO, H9JA17_BOMMO, H9JAI6_BOMMO, H9JAZ0_BOMMO, H9JAZ1_BOMMO, H9JDB3_BOMMO, H9JDB4_BOMMO, H9JDC3_BOMMO, H9JDF7_BOMMO, H9JDU7_BOMMO, MED18, H9JFF6_BOMMO, H9JG77_BOMMO, H9JGA8_BOMMO, H9JGA9_BOMMO, H9JKT0_BOMMO, H9JKW5_BOMMO, H9JM69_BOMMO, H9JRE2_BOMMO, H9JTS9_BOMMO, H9JUQ1_BOMMO, H9JV49_BOMMO, H9JVI8_BOMMO, H9JWK4_BOMMO, H9JXL1_BOMMO, ix
Mediator complex, and fatty-acyl-CoA biosynthetic process: Cdk8, H9ITH0_BOMMO, H9IUP0_BOMMO, H9IZK2_BOMMO, H9IZX4_BOMMO, H9J052_BOMMO, H9J127_BOMMO, H9J2F6_BOMMO, H9J405_BOMMO, H9J406_BOMMO, H9J5X9_BOMMO, H9J5Y0_BOMMO, H9J5Y6_BOMMO, H9J6M2_BOMMO, H9J6Q5_BOMMO, H9J7D1_BOMMO, H9J8C6_BOMMO, MED15, H9J969_BOMMO, H9JA17_BOMMO, H9JAI6_BOMMO, H9JAZ0_BOMMO, H9JAZ1_BOMMO, H9JDB3_BOMMO, H9JDB4_BOMMO, H9JDC3_BOMMO, H9JDF7_BOMMO, H9JDU7_BOMMO, MED18, H9JFF6_BOMMO, H9JG77_BOMMO, H9JGA8_BOMMO, H9JGA9_BOMMO, H9JKT0_BOMMO, H9JKW5_BOMMO, H9JM69_BOMMO, H9JRE2_BOMMO, H9JTS9_BOMMO, H9JUQ1_BOMMO, H9JV49_BOMMO, H9JVI8_BOMMO, H9JWK4_BOMMO, H9JXL1_BOMMO, ix
Mediator complex, and fatty-acyl-CoA biosynthetic process: Cdk8, H9ITH0_BOMMO, H9IUP0_BOMMO, H9IZK2_BOMMO, H9IZX4_BOMMO, H9J052_BOMMO, H9J127_BOMMO, H9J405_BOMMO, H9J406_BOMMO, H9J5X9_BOMMO, H9J5Y0_BOMMO, H9J5Y6_BOMMO, H9J6Q5_BOMMO, H9J7D1_BOMMO, H9J8C6_BOMMO, MED15, H9J969_BOMMO, H9JA17_BOMMO, H9JAI6_BOMMO, H9JAZ0_BOMMO, H9JAZ1_BOMMO, H9JDB3_BOMMO, H9JDB4_BOMMO, H9JDC3_BOMMO, H9JDF7_BOMMO, H9JDU7_BOMMO, MED18, H9JFF6_BOMMO, H9JKT0_BOMMO, H9JKW5_BOMMO, H9JM69_BOMMO, H9JRE2_BOMMO, H9JTS9_BOMMO, H9JUQ1_BOMMO, H9JV49_BOMMO, H9JVI8_BOMMO, H9JWK4_BOMMO, H9JXL1_BOMMO, ix
Mediator complex: Cdk8, H9ITH0_BOMMO, H9IUP0_BOMMO, H9IZK2_BOMMO, H9IZX4_BOMMO, H9J052_BOMMO, H9J127_BOMMO, H9J405_BOMMO, H9J406_BOMMO, H9J5Y6_BOMMO, H9J6Q5_BOMMO, H9J7D1_BOMMO, H9J8C6_BOMMO, MED15, H9J969_BOMMO, H9JA17_BOMMO, H9JAZ0_BOMMO, H9JAZ1_BOMMO, H9JDB3_BOMMO, H9JDB4_BOMMO, H9JDC3_BOMMO, H9JDF7_BOMMO, H9JDU7_BOMMO, MED18, H9JKT0_BOMMO, H9JKW5_BOMMO, H9JM69_BOMMO, H9JRE2_BOMMO, H9JUQ1_BOMMO, H9JV49_BOMMO, H9JVI8_BOMMO, H9JWK4_BOMMO, H9JXL1_BOMMO, ix
Mediator complex: Cdk8, H9ITH0_BOMMO, H9IUP0_BOMMO, H9IZK2_BOMMO, H9IZX4_BOMMO, H9J052_BOMMO, H9J127_BOMMO, H9J405_BOMMO, H9J406_BOMMO, H9J5Y6_BOMMO, H9J6Q5_BOMMO, H9J7D1_BOMMO, MED15, H9JA17_BOMMO, H9JAZ1_BOMMO, H9JDB3_BOMMO, H9JDB4_BOMMO, H9JDC3_BOMMO, H9JDF7_BOMMO, H9JDU7_BOMMO, MED18, H9JKT0_BOMMO, H9JM69_BOMMO, H9JRE2_BOMMO, H9JUQ1_BOMMO, H9JV49_BOMMO, H9JVI8_BOMMO, H9JWK4_BOMMO, ix
Mediator complex: H9ITH0_BOMMO, H9IUP0_BOMMO, H9IZK2_BOMMO, H9IZX4_BOMMO, H9J052_BOMMO, H9J127_BOMMO, H9J5Y6_BOMMO, H9J6Q5_BOMMO, H9J7D1_BOMMO, MED15, H9JA17_BOMMO, H9JDB3_BOMMO, H9JDB4_BOMMO, H9JDU7_BOMMO, MED18, H9JM69_BOMMO, H9JRE2_BOMMO, H9JUQ1_BOMMO, H9JV49_BOMMO, H9JVI8_BOMMO, H9JWK4_BOMMO
Activator, and TFIIS helical bundle-like domain: H9ITH0_BOMMO, H9IUP0_BOMMO, H9J052_BOMMO, H9J5Y6_BOMMO, H9J6Q5_BOMMO, H9J7D1_BOMMO, MED15, H9JA17_BOMMO, H9JDU7_BOMMO, MED18, H9JM69_BOMMO, H9JRE2_BOMMO, H9JUQ1_BOMMO, H9JV49_BOMMO, H9JVI8_BOMMO, H9JWK4_BOMMO
Mediator complex: H9IUP0_BOMMO, H9J5Y6_BOMMO, H9J6Q5_BOMMO, H9JA17_BOMMO, H9JDU7_BOMMO, MED18, H9JM69_BOMMO, H9JRE2_BOMMO, H9JUQ1_BOMMO, H9JV49_BOMMO, H9JWK4_BOMMO
Activator: H9IUP0_BOMMO, H9J5Y6_BOMMO, H9J6Q5_BOMMO, H9JRE2_BOMMO, H9JUQ1_BOMMO
Cytochrome P450: CYP18A1, CYP9A22, CYP340C1, H9IS30_BOMMO, H9ITR0_BOMMO, Cyp4l6, CYP4G22, CYP333B1, H9IVJ7_BOMMO, CYP6AU1, Nvd, Cyp307a1, H9IY38_BOMMO, H9IYD4_BOMMO, CYP340A4, H9IYD7_BOMMO, H9IYD9_BOMMO, H9J2E6_BOMMO, H9J321_BOMMO, Cyp9g3, Cyp9a21, H9J3L0_BOMMO, CYP341B1, H9J5C4_BOMMO, H9J5C6_BOMMO, H9J5D1_BOMMO, H9J764_BOMMO, H9JAZ6_BOMMO, Cyp6u1, H9JBM0_BOMMO, CYP306A1, H9JCC3_BOMMO, H9JD24_BOMMO, CYP49A1, CYP367A1, Cyp314a1, CYP338A1, CYP6AN2, H9JMW2_BOMMO, Cyp6ae22, Cyp6ab5, Cyp6ab4, H9JUM3_BOMMO, H9JUM6_BOMMO, H9JUM7_BOMMO, dib
Cytochrome P450: CYP18A1, CYP9A22, CYP340C1, H9IS30_BOMMO, H9ITR0_BOMMO, Cyp4l6, CYP333B1, H9IVJ7_BOMMO, Nvd, Cyp307a1, H9IY38_BOMMO, H9IYD4_BOMMO, CYP340A4, H9IYD7_BOMMO, H9J2E6_BOMMO, H9J321_BOMMO, Cyp9g3, Cyp9a21, H9J3L0_BOMMO, CYP341B1, H9J5C4_BOMMO, H9J5C6_BOMMO, H9J764_BOMMO, H9JAZ6_BOMMO, Cyp6u1, H9JBM0_BOMMO, CYP306A1, H9JCC3_BOMMO, H9JD24_BOMMO, CYP49A1, CYP367A1, Cyp314a1, CYP338A1, CYP6AN2, H9JMW2_BOMMO, Cyp6ab5, Cyp6ab4, H9JUM3_BOMMO, H9JUM6_BOMMO, H9JUM7_BOMMO, dib
Cytochrome P450: CYP18A1, CYP9A22, H9ITR0_BOMMO, Cyp4l6, CYP333B1, H9IVJ7_BOMMO, Nvd, Cyp307a1, H9IY38_BOMMO, H9IYD4_BOMMO, CYP340A4, H9IYD7_BOMMO, H9J2E6_BOMMO, H9J321_BOMMO, Cyp9a21, H9J5C4_BOMMO, H9J5C6_BOMMO, H9JAZ6_BOMMO, H9JBM0_BOMMO, CYP306A1, H9JD24_BOMMO, CYP49A1, CYP367A1, Cyp314a1, CYP338A1, CYP6AN2, H9JMW2_BOMMO, Cyp6ab5, Cyp6ab4, H9JUM3_BOMMO, H9JUM6_BOMMO, H9JUM7_BOMMO, dib
Cytochrome P450: CYP18A1, CYP9A22, H9ITR0_BOMMO, Cyp4l6, H9IVJ7_BOMMO, Nvd, Cyp307a1, H9IY38_BOMMO, H9IYD4_BOMMO, CYP340A4, H9IYD7_BOMMO, H9J2E6_BOMMO, H9J321_BOMMO, Cyp9a21, H9J5C4_BOMMO, H9JAZ6_BOMMO, H9JBM0_BOMMO, CYP306A1, CYP49A1, CYP367A1, Cyp314a1, CYP338A1, CYP6AN2, H9JMW2_BOMMO, Cyp6ab4, H9JUM3_BOMMO, H9JUM7_BOMMO, dib
Cytochrome P450: H9ITR0_BOMMO, Cyp4l6, H9IVJ7_BOMMO, H9IY38_BOMMO, H9IYD4_BOMMO, CYP340A4, H9J2E6_BOMMO, H9J321_BOMMO, H9J5C4_BOMMO, H9JAZ6_BOMMO, H9JBM0_BOMMO, CYP367A1, CYP338A1, CYP6AN2, H9JMW2_BOMMO, H9JUM3_BOMMO, H9JUM7_BOMMO
Mixed, incl. Vitamins, and Cytochrome P450, E-class, group IV: H9ITR0_BOMMO, Cyp4l6, H9IY38_BOMMO, H9IYD4_BOMMO, CYP340A4, H9J2E6_BOMMO, H9J321_BOMMO, H9JBM0_BOMMO, CYP367A1, CYP338A1, CYP6AN2, H9JUM7_BOMMO
Sesquiterpenoid metabolic process, and Endogenous sterols: H9ITR0_BOMMO, Cyp4l6, CYP340A4, H9J321_BOMMO, CYP6AN2
Cytochrome P450: H9IVJ7_BOMMO, H9J5C4_BOMMO, H9JAZ6_BOMMO, H9JMW2_BOMMO, H9JUM3_BOMMO
Mixed, incl. Steroid hydroxylase activity, and Steroid hormone biosynthetic process: CYP18A1, CYP9A22, Nvd, Cyp307a1, H9IYD7_BOMMO, Cyp9a21, CYP306A1, CYP49A1, Cyp314a1, Cyp6ab4, dib
Steroid hydroxylase activity, and Rieske [2Fe-2S] domain: CYP18A1, Nvd, Cyp307a1, CYP306A1, Cyp314a1, dib
Mixed, incl. Small-subunit processome assembly, and Positive regulation of ribosome biogenesis: H9J646_BOMMO, H9J6H6_BOMMO, H9JID6_BOMMO, H9JK34_BOMMO, H9JK59_BOMMO, H9JVE0_BOMMO
Endogenous sterols, and Monooxygenase: CYP333B1, H9J5C6_BOMMO, H9JD24_BOMMO, Cyp6ab5, H9JUM6_BOMMO
Hydrocarbon metabolic process, and Endogenous sterols: H9IUS5_BOMMO, H9J5D0_BOMMO, Cpr, Cyp6ae2, H9JWX8_BOMMO
Serine transport, and Positive regulation of cilium movement: H9IWI0_BOMMO, CYP354A1, H9JI10_BOMMO, H9JME8_BOMMO, H9JP40_BOMMO, H9JP41_BOMMO
Hemocyanin/hexamerin, and Protein of unknown function (DUF1397): sp3, H9JKA2_BOMMO, ACH2_BOMMO, Sp2, P27K
Caffeine metabolism, and Allantoin metabolic process: H9IV96_BOMMO, Cyp337a1, CYP337A2, H9JBB7_BOMMO, H9JET2_BOMMO, H9JET3_BOMMO, H9JFE7_BOMMO, H9JFH1_BOMMO, H9JFX1_BOMMO, H9JFX4_BOMMO, Aox1, Xdh1, H9JUM5_BOMMO, H9JWG5_BOMMO, Q3HWK9_BOMMO
CO dehydrogenase flavoprotein C-terminal domain: H9JFH1_BOMMO, H9JFX1_BOMMO, H9JFX4_BOMMO, Aox1, Xdh1
Allantoin metabolic process, and Peroxisome: H9IV96_BOMMO, H9JBB7_BOMMO, H9JET2_BOMMO, H9JET3_BOMMO, H9JWG5_BOMMO, Q3HWK9_BOMMO
Mixed, incl. Endonucleolytic cleavage involved in rRNA processing, and Regulation of telomerase activity: H9J1A7_BOMMO, H9J682_BOMMO, H9J9B3_BOMMO, H9JL77_BOMMO, H9JSW3_BOMMO, H9JTB2_BOMMO
Mixed, incl. Gag-polypeptide of LTR copia-type, and Possible membrane-associated motif in LPS-induced tumor necrosis factor alpha factor (LITAF), also known as PIG7, and other animal proteins.: BmMYB, H9ISG9_BOMMO, H9IUF3_BOMMO, H9IUF4_BOMMO, H9IUF5_BOMMO, H9IUF6_BOMMO, Aly, H9IVX3_BOMMO, H9IWT5_BOMMO, H9IX12_BOMMO, H9IXN9_BOMMO, H9IYH1_BOMMO, H9IYJ9_BOMMO, H9IYQ5_BOMMO, H9J123_BOMMO, H9J316_BOMMO, H9J3D7_BOMMO, H9J423_BOMMO, H9J425_BOMMO, H9J4N2_BOMMO, H9J642_BOMMO, H9J8P8_BOMMO, H9JBE7_BOMMO, H9JCD5_BOMMO, H9JEY6_BOMMO, H9JF18_BOMMO, H9JFZ4_BOMMO, H9JG84_BOMMO, H9JGD1_BOMMO, H9JGV7_BOMMO, H9JH35_BOMMO, H9JI65_BOMMO, H9JIG1_BOMMO, H9JJ52_BOMMO, H9JJD7_BOMMO, H9JJQ6_BOMMO, H9JJY9_BOMMO, H9JLY2_BOMMO, H9JM35_BOMMO, H9JND2_BOMMO, H9JNR1_BOMMO, H9JQJ6_BOMMO, H9JT55_BOMMO, H9JTR5_BOMMO, H9JTX7_BOMMO, H9JWB3_BOMMO, H9JXJ7_BOMMO, H9JXU0_BOMMO, H9JXX8_BOMMO, H9JXZ2_BOMMO, H9JYA8_BOMMO
Mixed, incl. Gag-polypeptide of LTR copia-type, and Possible membrane-associated motif in LPS-induced tumor necrosis factor alpha factor (LITAF), also known as PIG7, and other animal proteins.: BmMYB, H9IUF3_BOMMO, H9IUF4_BOMMO, H9IUF5_BOMMO, H9IUF6_BOMMO, Aly, H9IWT5_BOMMO, H9IX12_BOMMO, H9IXN9_BOMMO, H9IYJ9_BOMMO, H9IYQ5_BOMMO, H9J123_BOMMO, H9J316_BOMMO, H9J3D7_BOMMO, H9J425_BOMMO, H9J4N2_BOMMO, H9J642_BOMMO, H9J8P8_BOMMO, H9JCD5_BOMMO, H9JF18_BOMMO, H9JFZ4_BOMMO, H9JG84_BOMMO, H9JGD1_BOMMO, H9JH35_BOMMO, H9JI65_BOMMO, H9JJD7_BOMMO, H9JJQ6_BOMMO, H9JJY9_BOMMO, H9JND2_BOMMO, H9JNR1_BOMMO, H9JQJ6_BOMMO, H9JT55_BOMMO, H9JTX7_BOMMO, H9JWB3_BOMMO, H9JXJ7_BOMMO, H9JXU0_BOMMO, H9JXX8_BOMMO, H9JYA8_BOMMO
Mixed, incl. Possible membrane-associated motif in LPS-induced tumor necrosis factor alpha factor (LITAF), also known as PIG7, and other animal proteins., and G0 and Early G1: BmMYB, H9IUF3_BOMMO, H9IUF4_BOMMO, H9IUF5_BOMMO, H9IUF6_BOMMO, Aly, H9IWT5_BOMMO, H9IX12_BOMMO, H9J425_BOMMO, H9J4N2_BOMMO, H9J642_BOMMO, H9J8P8_BOMMO, H9JCD5_BOMMO, H9JG84_BOMMO, H9JI65_BOMMO, H9JJD7_BOMMO, H9JJY9_BOMMO, H9JNR1_BOMMO, H9JQJ6_BOMMO, H9JWB3_BOMMO
Mixed, incl. Possible membrane-associated motif in LPS-induced tumor necrosis factor alpha factor (LITAF), also known as PIG7, and other animal proteins., and G0 and Early G1: BmMYB, H9IUF3_BOMMO, H9IUF4_BOMMO, H9IUF5_BOMMO, H9IUF6_BOMMO, Aly, H9IX12_BOMMO, H9J4N2_BOMMO, H9J642_BOMMO, H9JCD5_BOMMO, H9JG84_BOMMO, H9JJD7_BOMMO, H9JJY9_BOMMO, H9JNR1_BOMMO, H9JWB3_BOMMO
Possible membrane-associated motif in LPS-induced tumor necrosis factor alpha factor (LITAF), also known as PIG7, and other animal proteins., and G0 and Early G1: BmMYB, H9IUF4_BOMMO, H9IUF5_BOMMO, H9IUF6_BOMMO, Aly, H9IX12_BOMMO, H9JCD5_BOMMO, H9JG84_BOMMO, H9JJY9_BOMMO, H9JWB3_BOMMO
G0 and Early G1, and Positive regulation of cell cycle G2/M phase transition: BmMYB, Aly, H9JG84_BOMMO, H9JJY9_BOMMO, H9JWB3_BOMMO
Mixed, incl. Reverse transcriptase (RNA-dependent DNA polymerase), and GAG-pre-integrase domain: H9IYJ9_BOMMO, H9IYQ5_BOMMO, H9J123_BOMMO, H9JFZ4_BOMMO, H9JH35_BOMMO, H9JJQ6_BOMMO, H9JT55_BOMMO, H9JXJ7_BOMMO, H9JXU0_BOMMO, H9JXX8_BOMMO, H9JYA8_BOMMO
Gag-polypeptide of LTR copia-type, and Domain of unknown function (DUF4219): H9J123_BOMMO, H9JFZ4_BOMMO, H9JJQ6_BOMMO, H9JT55_BOMMO, H9JYA8_BOMMO
Mixed, incl. Reverse transcriptase (RNA-dependent DNA polymerase): H9ISG9_BOMMO, H9IVX3_BOMMO, H9IYH1_BOMMO, H9J423_BOMMO, H9JBE7_BOMMO, H9JIG1_BOMMO, H9JJ52_BOMMO, H9JLY2_BOMMO, H9JM35_BOMMO, H9JTR5_BOMMO
Mixed, incl. Reverse transcriptase (RNA-dependent DNA polymerase): H9ISG9_BOMMO, H9IYH1_BOMMO, H9JBE7_BOMMO, H9JJ52_BOMMO, H9JLY2_BOMMO
Mixed, incl. Reverse transcriptase (RNA-dependent DNA polymerase): H9IVX3_BOMMO, H9J423_BOMMO, H9JIG1_BOMMO, H9JM35_BOMMO, H9JTR5_BOMMO
